AGORA2 Enterococcus sp 7L76: Cell wall biosynthesis
Organism: Enterococcus sp 7L76
57 reactions and 33 genes.

1. CDP-glycerol polyglycerophosphate glycerophosphotransferase (CDPGLYCGPT)
   N-Acetyl-beta-D-mannosaminyl-1,4-N-acetyl-D- glucosaminyldiphosphoundecaprenol + 45 CDPglycerol ⇌ 45 CMP + 45 H+ + Prenol-45n teichoic acid  (cytosol)
   Genes: 657310.3.peg.2403 and 657310.3.peg.748

2. D-alanine-polyphosphoribitol ligase (ALAPGPL)
   45 D-alanine + 45 ATP + Prenol-45n teichoic acid → 45 AMP + 45 H2O + 45 Diphosphate + Prenol-45n teichoic acid-alanine substituted  (cytosol)
   Genes: 657310.3.peg.1048 and 657310.3.peg.1049 and 657310.3.peg.1050 and 657310.3.peg.1051

3. Teichoic acid D-alanine substituted export (TECAAE)
   Peptidoglycan polymer (n-1 subunits) + Prenol-45n teichoic acid-alanine substituted ⇌ glycerol teichoic acid (n=45), linked, D-ala substituted + Undecaprenyl phosphate  (cytosol)
   Genes: (657310.3.peg.493 and 657310.3.peg.494) or (657310.3.peg.739 and 657310.3.peg.740)

4. UDP-N-acetylglucosamine:undecaprenylphosphate N-acetylglucosamine -1-phosphate transferase (ACGAMT), EC 2.7.8.33
   UDP-N-acetyl-alpha-D-glucosamine(2-) + Undecaprenyl phosphate → UMP + Undecaprenyl diphospho N-acetyl-glucosamine  (cytosol)
   Genes: 657310.3.peg.505

5. Minor teichoic acid synthesis (n=30) (TECA4S)
   H2O + 30 UDP-N-acetyl-D-galactosamine(2-) + 30 UDPglucose ⇌ minor teichoic acid (acetylgalactosamine glucose phosphate, n=30) + 30 UDP + 30 UMP  (cytosol)

6. phospho-N-acetylmuramoyl-pentapeptide-transferase (gamma-glutamate) (PAPPT2), EC 2.7.8.13
   UDP-N-acetylmuramoyl-L-alanyl-gamma-D-glutamyl-L-lysyl-D-alanyl-D-alanine + Undecaprenyl phosphate → Undecaprenyl-diphospho-N-acetylmuramoyl-L-alanyl-gamma-D-glutamyl-L-lysyl-D-alanyl-D-alanine + UMP  (cytosol)
   Genes: 657310.3.peg.1304

7. UDP-N-acetylglucosamine-N-acetylmuramyl-(pentapeptide)pyrophosphoryl-undecaprenol N-acetylglucosamine transferase (UAGPT2), EC 2.4.1.227
   Undecaprenyl-diphospho-N-acetylmuramoyl-L-alanyl-gamma-D-glutamyl-L-lysyl-D-alanyl-D-alanine + UDP-N-acetyl-alpha-D-glucosamine(2-) → H+ + Undecaprenyl-diphospho-N-acetylmuramoyl-(N-acetylglucosamine)-L-alanyl-gamma-D-glutamyl-L-lysyl-D-alanyl-D-alanine + UDP  (cytosol)
   Genes: 657310.3.peg.1302

8. glutamine synthetase (uaaGgla) (GLNSP2), EC 6.3.1.2
   ATP + Ammonium + Undecaprenyl-diphospho-N-acetylmuramoyl-(N-acetylglucosamine)-L-alanyl-gamma-D-glutamyl-L-lysyl-D-alanyl-D-alanine → ADP + H+ + phosphate + Undecaprenyl-diphospho-N-acetylmuramoyl-(N-acetylglucosamine)-L-alanyl-D-isoglutaminyl-L-lysyl-D-alanyl-D-alanine  (cytosol)
   Genes: 657310.3.peg.469

9. phospho-N-acetylmuramoyl-pentapeptide-transferase (meso-2,6-diaminopimelate) (PAPPT3), EC 2.7.8.13
   Undecaprenyl phosphate + UDP-N-acetylmuramoyl-L-alanyl-D-glutamyl-meso-2,6-diaminopimeloyl-D-alanyl-D-alanine → Undecaprenyl-diphospho-N-acetylmuramoyl-L-alanyl-D-glutamyl-meso-2,6-diaminopimeloyl-D-alanyl-D-alanine + UMP  (cytosol)
   Genes: 657310.3.peg.1304

10. UDP-N-acetylglucosamine-N-acetylmuramyl-(pentapeptide)pyrophosphoryl-undecaprenol N-acetylglucosamine transferase (UAGPT3), EC 2.4.1.227
   UDP-N-acetyl-alpha-D-glucosamine(2-) + Undecaprenyl-diphospho-N-acetylmuramoyl-L-alanyl-D-glutamyl-meso-2,6-diaminopimeloyl-D-alanyl-D-alanine → H+ + Undecaprenyl-diphospho-N-acetylmuramoyl-(N-acetylglucosamine)-L-ala-D-glu-meso-2,6-diaminopimeloyl-D-ala-D-ala + UDP  (cytosol)
   Genes: 657310.3.peg.1302

11. glutamine synthetase (uaagmda) (GLNSP3), EC 6.3.1.2
   ATP + Ammonium + Undecaprenyl-diphospho-N-acetylmuramoyl-(N-acetylglucosamine)-L-ala-D-glu-meso-2,6-diaminopimeloyl-D-ala-D-ala → ADP + H+ + phosphate + Undecaprenyl-diphospho-N-acetylmuramoyl-(N-acetylglucosamine)-L-alanyl-D-glutaminyl-meso-2,6-diaminopimeloyl-D-alanyl-D-alanine  (cytosol)
   Genes: 657310.3.peg.469

12. Peptidoglycan subunit synthesis (PEPGLY)
   Peptidoglycan polymer (n-1 subunits) + H+ + Undecaprenyl-diphospho-N-acetylmuramoyl-(N-acetylglucosamine)-L-ala-D-glu-meso-2,6-diaminopimeloyl-D-ala-D-ala → Peptidoglycan polymer (n subunits) + CO2 + Undecaprenyl diphosphate  (cytosol)
   Genes: 657310.3.peg.162 or 657310.3.peg.1677 or 657310.3.peg.2381

13. undecaprenyl-diphosphatase (UDCPDP), EC 3.6.1.27
   H2O + Undecaprenyl diphosphate → H+ + phosphate + Undecaprenyl phosphate  (cytosol)
   Genes: 657310.3.peg.694

14. Teichoic acid glucose substituted export (TECAGE)
   Peptidoglycan polymer (n-1 subunits) + Prenol-45n teichoic acid-glucose substituted ⇌ glycerol teichoic acid (n=45), linked, glucose substituted + Undecaprenyl phosphate  (cytosol)
   Genes: (657310.3.peg.493 and 657310.3.peg.494) or (657310.3.peg.739 and 657310.3.peg.740)

15. Teichoic acid unsubstituted export (TECAUE)
   Peptidoglycan polymer (n-1 subunits) + Prenol-45n teichoic acid ⇌ glycerol teichoic acid (n=45), linked, unsubstituted + Undecaprenyl phosphate  (cytosol)
   Genes: (657310.3.peg.493 and 657310.3.peg.494) or (657310.3.peg.739 and 657310.3.peg.740)

16. Polyglycerol-phosphate alpha-glucosyltransferase (PGPGT)
   Prenol-45n teichoic acid + 45 UDPglucose ⇌ 45 H+ + Prenol-45n teichoic acid-glucose substituted + 45 UDP  (cytosol)

17. Ethanolamine ammonia-lyase (ETHAAL), EC 4.3.1.7
   Ethanolamine → Acetaldehyde + Ammonium  (cytosol)
   Genes: 657310.3.peg.51 and 657310.3.peg.52

18. glucosamine-1-phosphate N-acetyltransferase (G1PACT), EC 2.3.1.157
   Acetyl-CoA + D-Glucosamine 1-phosphate → N-Acetyl-D-glucosamine 1-phosphate + CoA + H+  (cytosol)
   Genes: 657310.3.2674_5_4.peg

19. glutamine synthetase (uaaAgld) (GLNSP1), EC 6.3.1.2
   ATP + Ammonium + Undecaprenyl-diphospho-N-acetylmuramoyl-(N-acetylglucosamine)-L-alanyl-D-glutamyl-L-lysyl-D-alanyl-D-alanine → ADP + H+ + phosphate + Undecaprenyl-diphospho-N-acetylmuramoyl-(N-acetylglucosamine)-L-alanyl-D-glutaminyl-L-lysyl-D-alanyl-D-alanine  (cytosol)
   Genes: 657310.3.peg.469

20. Hexadecanoyl(palmitoyl)-glycerol-3-phosphate O-acyltransferase (HDG3PACT)
   Glycerol 3-phosphate + fa6coa,Iso-C16:0 CoA Isohexadecanoyl-CoA ⇌ 1-hexadecanoyl-sn-glycerol 3-phosphate + CoA  (cytosol)
   Genes: 657310.3.peg.2091

21. phosphoglucosamine mutase (PGAMT), EC 5.4.2.10
   D-Glucosamine 1-phosphate ⇌ D-Glucosamine 6-phosphate  (cytosol)
   Genes: 657310.3.1680_3.peg or 657310.3.464_3.peg or 657310.3.465_3.peg or 657310.3.679_3.peg or 657310.3.680_3.peg

22. Stearoyl-glycerol-3-phosphate O-acyltransferase (SGAT)
   Glycerol 3-phosphate + Stearoyl-CoA (n-C18:0CoA) → 1-octadecanoyl-sn-glycerol 3-phosphate + CoA  (cytosol)
   Genes: 657310.3.peg.2091

23. Tetradecanoyl-CoA(myristoyl)-glycerol-3-phosphate O-acyltransferase (TDG3PACT)
   Glycerol 3-phosphate + Tetradecanoyl-CoA (n-C14:0CoA) ⇌ 1-tetradecanoyl-sn-glycerol 3-phosphate + CoA  (cytosol)
   Genes: 657310.3.peg.2091

24. DTDP-4-Dehydrorhamnose 3, 5-Epimerase (TDPDRE), EC 5.1.3.13
   dTDP-4-dehydro-6-deoxy-alpha-D-glucose(2-) → dTDP-4-dehydro-6-deoxy-L-mannose(2-)  (cytosol)
   Genes: 657310.3.peg.500

25. myristoyl-lipoteichoic acid synthesis (n=24), linked, unsubstituted (TECA1S140), EC 2.7.8.12
   24 CDPglycerol + Diglucosyl-1,2 dimyristoylglycerol ⇌ 24 CMP + 24 H+ + Myristoyllipoteichoic acid (n=24), linked, unsubstituted  (cytosol)
   Genes: 657310.3.peg.748

26. Myristoyl-lipoteichoic acid synthesis n=24 unlinked D-alanine substituted (TECA3S140)
   24 D-alanine + 24 ATP + Myristoyllipoteichoic acid (n=24), linked, unsubstituted → 24 AMP + 24 H2O + Myristoyllipoteichoic acid (n=24), linked, D-alanine substituted + 24 Diphosphate  (cytosol)
   Genes: 657310.3.peg.1048

27. myristoyl-lipoteichoic acid synthesis (n=24), linked, N-acetylglucosamine substituted (TECA5S140), EC 2.7.8.-
   Myristoyllipoteichoic acid (n=24), linked, unsubstituted + 24 UDP-N-acetyl-alpha-D-glucosamine(2-) ⇌ 24 H+ + Myristoyllipoteichoic acid (n=24), linked, N-acetyl-D-glucosamine + 24 UDP  (cytosol)
   Genes: 657310.3.peg.505

28. palmitoyl-lipoteichoic acid synthesis (n=24), linked, unsubstituted (TECA1S160), EC 2.7.8.12
   24 CDPglycerol + Diglucosyl-1,2 dipalmitoylglycerol ⇌ 24 CMP + 24 H+ + Palmitoyllipoteichoic acid (n=24), linked, unsubstituted  (cytosol)
   Genes: 657310.3.peg.748

29. Palmitoyl-lipoteichoic acid synthesis n=24 unlinked D-alanine substituted (TECA3S160)
   24 D-alanine + 24 ATP + Palmitoyllipoteichoic acid (n=24), linked, unsubstituted → 24 AMP + 24 H2O + Palmitoyllipoteichoic acid (n=24), linked, D-alanine substituted + 24 Diphosphate  (cytosol)
   Genes: 657310.3.peg.1048

30. palmitoyl-lipoteichoic acid synthesis (n=24), linked, N-acetylglucosamine substituted (TECA5S160), EC 2.7.8.-
   Palmitoyllipoteichoic acid (n=24), linked, unsubstituted + 24 UDP-N-acetyl-alpha-D-glucosamine(2-) ⇌ 24 H+ + Palmitoyllipoteichoic acid (n=24), linked, N-acetyl-D-glucosamine + 24 UDP  (cytosol)
   Genes: 657310.3.peg.505

31. stearoyl-lipoteichoic acid synthesis (n=24), linked, unsubstituted (TECA1S180), EC 2.7.8.12
   24 CDPglycerol + Diglucosyl-1,2 distearoylglycerol ⇌ 24 CMP + 24 H+ + Stearoyllipoteichoic acid (n=24), linked, unsubstituted  (cytosol)
   Genes: 657310.3.peg.748

32. Stearoyl-lipoteichoic acid synthesis n=24 unlinked D-alanine substituted (TECA3S180)
   24 D-alanine + 24 ATP + Stearoyllipoteichoic acid (n=24), linked, unsubstituted → 24 AMP + 24 H2O + 24 Diphosphate + Stearoyllipoteichoic acid (n=24), linked, D-alanine substituted  (cytosol)
   Genes: 657310.3.peg.1048

33. stearoyl-lipoteichoic acid synthesis (n=24), linked, N-acetylglucosamine substituted (TECA5S180), EC 2.7.8.-
   Stearoyllipoteichoic acid (n=24), linked, unsubstituted + 24 UDP-N-acetyl-alpha-D-glucosamine(2-) ⇌ 24 H+ + Stearoyllipoteichoic acid (n=24), linked, N-acetyl-D-glucosamine + 24 UDP  (cytosol)
   Genes: 657310.3.peg.505

34. anteisopentadecanoyl-lipoteichoic acid synthesis (n=24), linked, unsubstituted (TECA1SAI15), EC 2.7.8.12
   24 CDPglycerol + Diglucosyl-1,2 dianteisopentadecanoylglycerol ⇌ Anteisopentadecanoyllipoteichoic acid (n=24), linked, unsubstituted + 24 CMP + 24 H+  (cytosol)
   Genes: 657310.3.peg.748

35. Anteisopentadecanoyl-lipoteichoic acid synthesis n=24 unlinked D-alanine substituted (TECA3SAI15)
   Anteisopentadecanoyllipoteichoic acid (n=24), linked, unsubstituted + 24 D-alanine + 24 ATP → Anteisopentadecanoyllipoteichoic acid (n=24), linked, D-alanine substituted + 24 AMP + 24 H2O + 24 Diphosphate  (cytosol)
   Genes: 657310.3.peg.1048

36. anteisopentadecanoyl-lipoteichoic acid synthesis (n=24), linked, N-acetylglucosamine substituted (TECA5SAI15), EC 2.7.8.-
   Anteisopentadecanoyllipoteichoic acid (n=24), linked, unsubstituted + 24 UDP-N-acetyl-alpha-D-glucosamine(2-) ⇌ Anteisopentadecanoyllipoteichoic acid (n=24), linked, N-acetyl-D-glucosamine + 24 H+ + 24 UDP  (cytosol)
   Genes: 657310.3.peg.505

37. anteisoheptadecanoyl-lipoteichoic acid synthesis (n=24), linked, unsubstituted (TECA1SAI17), EC 2.7.8.12
   24 CDPglycerol + Diglucosyl-1,2 dianteisoheptadecanoylglycerol ⇌ Anteisoheptadecanoyllipoteichoic acid (n=24), linked, unsubstituted + 24 CMP + 24 H+  (cytosol)
   Genes: 657310.3.peg.748

38. Anteisoheptadecanoyl-lipoteichoic acid synthesis n=24 unlinked D-alanine substituted (TECA3SAI17)
   Anteisoheptadecanoyllipoteichoic acid (n=24), linked, unsubstituted + 24 D-alanine + 24 ATP → Anteisoheptadecanoyllipoteichoic acid (n=24), linked, D-alanine substituted + 24 AMP + 24 H2O + 24 Diphosphate  (cytosol)
   Genes: 657310.3.peg.1048

39. anteisoheptadecanoyl-lipoteichoic acid synthesis (n=24), linked, N-acetylglucosamine substituted (TECA5SAI17), EC 2.7.8.-
   Anteisoheptadecanoyllipoteichoic acid (n=24), linked, unsubstituted + 24 UDP-N-acetyl-alpha-D-glucosamine(2-) ⇌ Anteisoheptadecanoyllipoteichoic acid (n=24), linked, N-acetyl-D-glucosamine + 24 H+ + 24 UDP  (cytosol)
   Genes: 657310.3.peg.505

40. isotetradecanoyl-lipoteichoic acid synthesis (n=24), linked, unsubstituted (TECA1SI14), EC 2.7.8.12
   24 CDPglycerol + Diglucosyl-1,2 diisotetradecanoylglycerol ⇌ 24 CMP + 24 H+ + Isotetradecanoyllipoteichoic acid (n=24), linked, unsubstituted  (cytosol)
   Genes: 657310.3.peg.748

41. Isotetradecanoyl-lipoteichoic acid synthesis n=24 unlinked D-alanine substituted (TECA3SI14)
   24 D-alanine + 24 ATP + Isotetradecanoyllipoteichoic acid (n=24), linked, unsubstituted → 24 AMP + 24 H2O + Isotetradecanoyllipoteichoic acid (n=24), linked, D-alanine substituted + 24 Diphosphate  (cytosol)
   Genes: 657310.3.peg.1048

42. isotetradecanoyl-lipoteichoic acid synthesis (n=24), linked, N-acetylglucosamine substituted (TECA5SI14), EC 2.7.8.-
   Isotetradecanoyllipoteichoic acid (n=24), linked, unsubstituted + 24 UDP-N-acetyl-alpha-D-glucosamine(2-) ⇌ 24 H+ + Isotetradecanoyllipoteichoic acid (n=24), linked, N-acetyl-D-glucosamine + 24 UDP  (cytosol)
   Genes: 657310.3.peg.505

43. isopentadecanoyl-lipoteichoic acid synthesis (n=24), linked, unsubstituted (TECA1SI15), EC 2.7.8.12
   24 CDPglycerol + Diglucosyl-1,2 diisopentadecanoylglycerol ⇌ 24 CMP + 24 H+ + Isopentadecanoyllipoteichoic acid (n=24), linked, unsubstituted  (cytosol)
   Genes: 657310.3.peg.748

44. Isopentadecanoyl-lipoteichoic acid synthesis n=24 unlinked D-alanine substituted (TECA3SI15)
   24 D-alanine + 24 ATP + Isopentadecanoyllipoteichoic acid (n=24), linked, unsubstituted → 24 AMP + 24 H2O + Isopentadecanoyllipoteichoic acid (n=24), linked, D-alanine substituted + 24 Diphosphate  (cytosol)
   Genes: 657310.3.peg.1048

45. isopentadecanoyl-lipoteichoic acid synthesis (n=24), linked, N-acetylglucosamine substituted (TECA5SI15), EC 2.7.8.-
   Isopentadecanoyllipoteichoic acid (n=24), linked, unsubstituted + 24 UDP-N-acetyl-alpha-D-glucosamine(2-) ⇌ 24 H+ + Isopentadecanoyllipoteichoic acid (n=24), linked, N-acetyl-D-glucosamine + 24 UDP  (cytosol)
   Genes: 657310.3.peg.505

46. isohexadecanoyl-lipoteichoic acid synthesis (n=24), linked, unsubstituted (TECA1SI16), EC 2.7.8.12
   24 CDPglycerol + Diglucosyl-1,2 diisohexadecanoylglycerol ⇌ 24 CMP + 24 H+ + Isohexadecanoyllipoteichoic acid (n=24), linked, unsubstituted  (cytosol)
   Genes: 657310.3.peg.748

47. Isohexadecanoyl-lipoteichoic acid synthesis n=24 unlinked D-alanine substituted (TECA3SI16)
   24 D-alanine + 24 ATP + Isohexadecanoyllipoteichoic acid (n=24), linked, unsubstituted → 24 AMP + 24 H2O + Isohexadecanoyllipoteichoic acid (n=24), linked, D-alanine substituted + 24 Diphosphate  (cytosol)
   Genes: 657310.3.peg.1048

48. isohexadecanoyl-lipoteichoic acid synthesis (n=24), linked, N-acetylglucosamine substituted (TECA5SI16), EC 2.7.8.-
   Isohexadecanoyllipoteichoic acid (n=24), linked, unsubstituted + 24 UDP-N-acetyl-alpha-D-glucosamine(2-) ⇌ 24 H+ + Isohexadecanoyllipoteichoic acid (n=24), linked, N-acetyl-D-glucosamine + 24 UDP  (cytosol)
   Genes: 657310.3.peg.505

49. isoheptadecanoyl-lipoteichoic acid synthesis (n=24), linked, unsubstituted (TECA1SI17), EC 2.7.8.12
   24 CDPglycerol + Diglucosyl-1,2 diisoheptadecanoylglycerol ⇌ 24 CMP + 24 H+ + Isoheptadecanoyllipoteichoic acid (n=24), linked, unsubstituted  (cytosol)
   Genes: 657310.3.peg.748

50. Isoheptadecanoyl-lipoteichoic acid synthesis n=24 unlinked D-alanine substituted (TECA3SI17)
   24 D-alanine + 24 ATP + Isoheptadecanoyllipoteichoic acid (n=24), linked, unsubstituted → 24 AMP + 24 H2O + Isoheptadecanoyllipoteichoic acid (n=24), linked, D-alanine substituted + 24 Diphosphate  (cytosol)
   Genes: 657310.3.peg.1048

51. isoheptadecanoyl-lipoteichoic acid synthesis (n=24), linked, N-acetylglucosamine substituted (TECA5SI17), EC 2.7.8.-
   Isoheptadecanoyllipoteichoic acid (n=24), linked, unsubstituted + 24 UDP-N-acetyl-alpha-D-glucosamine(2-) ⇌ 24 H+ + Isoheptadecanoyllipoteichoic acid (n=24), linked, N-acetyl-D-glucosamine + 24 UDP  (cytosol)
   Genes: 657310.3.peg.505

52. UDP-N-acetylenolpyruvoylglucosamine reductase (UAPGR), EC 1.1.1.158
   H+ + NADPH + UDP-N-acetyl-3-O-(1-carboxyvinyl)-D-glucosamine → NADP+ + UDP-N-acetylmuramate  (cytosol)
   Genes: 657310.3.peg.1036 or 657310.3.peg.744

53. UDP-N-acetylmuramoyl-L-alanine synthetase (UAMAS), EC 6.3.2.8
   L-alanine + ATP + UDP-N-acetylmuramate → ADP + H+ + phosphate + UDP-N-acetylmuramoyl-L-alanine  (cytosol)
   Genes: 657310.3.peg.272

54. UDP-N-acetylmuramoyl-L-alanyl-D-glutamate synthetase (UAMAGS), EC 6.3.2.9
   ATP + D-Glutamate + UDP-N-acetylmuramoyl-L-alanine → ADP + H+ + phosphate + UDP-N-acetylmuramoyl-L-alanyl-D-glutamate  (cytosol)
   Genes: 657310.3.peg.1303

55. UDP-N-acetylmuramoyl-L-alanyl-D-glutamyl-meso-2,6-diaminopimelate synthetase (UAAGDS), EC 6.3.2.13
   meso-2,6-Diaminoheptanedioate + ATP + UDP-N-acetylmuramoyl-L-alanyl-D-glutamate → ADP + H+ + phosphate + UDP-N-acetylmuramoyl-L-alanyl-D-gamma-glutamyl-meso-2,6-diaminopimelate  (cytosol)

56. UDP-N-acetylmuramoyl-L-alanyl-D-glutamyl-meso-2,6-diaminopimeloyl-D-alanyl-D-alanine synthetase (UGMDDS), EC 6.3.2.15
   D-Alanyl-D-alanine + ATP + UDP-N-acetylmuramoyl-L-alanyl-D-gamma-glutamyl-meso-2,6-diaminopimelate → ADP + H+ + phosphate + UDP-N-acetylmuramoyl-L-alanyl-D-glutamyl-meso-2,6-diaminopimeloyl-D-alanyl-D-alanine  (cytosol)
   Genes: 657310.3.peg.1465

57. Undecaprenyl diphosphate synthase (UDCPDPS), EC 2.5.1.31
   Farnesyl diphosphate + 8 Isopentenyl diphosphate → 8 Diphosphate + Undecaprenyl diphosphate  (cytosol)

Genes: 657310.3.peg.505, 657310.3.peg.1048, 657310.3.peg.1049, 657310.3.peg.1050, 657310.3.peg.1051, 657310.3.peg.2403, 657310.3.peg.748, 657310.3.peg.51, 657310.3.peg.52, 657310.3.2674_5_4.peg, 657310.3.peg.469, 657310.3.peg.2091, 657310.3.peg.1304, 657310.3.peg.162, 657310.3.peg.1677, 657310.3.peg.2381, 657310.3.1680_3.peg, 657310.3.464_3.peg, 657310.3.465_3.peg, 657310.3.679_3.peg, 657310.3.680_3.peg, 657310.3.peg.500, 657310.3.peg.493, 657310.3.peg.494, 657310.3.peg.739, 657310.3.peg.740, 657310.3.peg.1302, 657310.3.peg.1303, 657310.3.peg.272, 657310.3.peg.1036, 657310.3.peg.744, 657310.3.peg.694, 657310.3.peg.1465